One subsystem of iMT1026V3 (YeastsModels), a genome-scale metabolic model of Komagataella phaffii GS115: 13 reactions and 2 genes.

- G10694 [endoplasmic Reticulum] <=> G10694 [Golgi Apparatus]. m7masnB transport from endoplasmic reticulum to Golgi apparatus, no gene assigned.
- (Man)1 (Ser/Thr)1 [endoplasmic Reticulum] <=> (Man)1 (Ser/Thr)1 [Golgi Apparatus]. O-linked mannosyl transport, Golgi, no gene assigned.
- Chitin (monomer) [Golgi Apparatus] <=> Chitin (monomer) [cytosol]. Chitin transport, Golgi, no gene assigned.
- Mannan [cytosol] <=> Mannan [Golgi Apparatus]. Mannan transport into Golgi, no gene assigned.
- GDP [Golgi Apparatus] <=> GDP [cytosol]. GDP intracellular transport, no gene assigned.
- GMP [Golgi Apparatus] + GDP-D-mannose [cytosol] => GMP [cytosol] + GDP-D-mannose [Golgi Apparatus]. GDP-mannose antiport, encoded by PAS_chr3_0916.
- UDPgalactose [cytosol] => UDPgalactose [Golgi Apparatus]. UDPgalactose transport (Golgi apparatus), encoded by PAS_chr2-1_0692.
- H+ [cytosol] + Phosphate [cytosol] <=> Phosphate [Golgi Apparatus] + H+ [Golgi Apparatus]. Orthophosphate golgi transport, no gene assigned.
- ATP [cytosol] + ADP [Golgi Apparatus] + H+ [Golgi Apparatus] <=> H+ [cytosol] + ADP [cytosol] + ATP [Golgi Apparatus]. ADP-ATP golgi transport, no gene assigned.
- CO2 [cytosol] <=> CO2 [Golgi Apparatus]. CO2 Golgi transport, no gene assigned.
- phosphatidylethanolamine, yeast-specific [cytosol] <=> phosphatidylethanolamine, yeast-specific [Golgi Apparatus]. phosphatidylethanolamine Golgi transport, yeast-specific, no gene assigned.
- phosphatidylserine, yeast-specific [cytosol] <=> phosphatidylserine, yeast-specific [Golgi Apparatus]. phosphatidylserine Golgi transport, yeast-specific, no gene assigned.
- H2O [cytosol] <=> H2O [Golgi Apparatus]. Water transport into golgi, no gene assigned.

Genes: PAS_chr3_0916, PAS_chr2-1_0692

Subsystem: Transport, Golgi Apparatus